Glycogen biosynthesis in Photobacterium lutimaris

Class: Glycan biosynthesis. Proteins placed by automatic annotation (unreviewed entries).

Member: glucose-1-phosphate adenylyltransferase (EC 2.7.7.27). Genes: glgC (C9I99_25025, A0A2T3ILR5), glgC (C9I99_02485, A0A2T3J3N1)
  alpha-D-glucose 1-phosphate + ATP + H(+) = ADP-alpha-D-glucose + diphosphate [RHEA:12120]
Member: starch synthase (EC 2.4.1.21). Genes: glgA (C9I99_02490, A0A2T3J3N4)
  [(1->4)-alpha-D-glucosyl](n) + ADP-alpha-D-glucose = [(1->4)-alpha-D-glucosyl](n+1) + ADP + H(+) [RHEA:18189]
Other members. Genes: glgB (C9I99_02610, A0A2T3J5A6)
